A KEGG organism pathway
Organism: Neorickettsia risticii (Prokaryotes > Bacteria > Alphaproteobacteria > Neorickettsia)
Derived from the reference map by orthology, which does not show that the pathway is active here.

[Reaction sequence 1 (genes listed for only part of it)]
1) Tetrahydrofolate <=> 5,10-Methylenetetrahydrofolate. 5,10-Methylenetetrahydrofolate + Glycine + H2O <=> Tetrahydrofolate + L-Serine (R00945, EC 2.1.2.1). Catalysed by glycine hydroxymethyltransferase: glyA (NRI_0210).
2) 5,10-Methylenetetrahydrofolate <=> 5,10-Methenyltetrahydrofolate. 5,10-Methylenetetrahydrofolate + NADP+ <=> 5,10-Methenyltetrahydrofolate + NADPH (R01220, EC 1.5.1.5). Catalysed by methylenetetrahydrofolate dehydrogenase (NADP+) / methenyltetrahydrofolate cyclohydrolase: NRI_0790.
3) 5,10-Methenyltetrahydrofolate <=> 10-Formyltetrahydrofolate. 5,10-Methenyltetrahydrofolate + H2O <=> 10-Formyltetrahydrofolate + H+ (R01655, EC 3.5.4.9). Catalysed by methylenetetrahydrofolate dehydrogenase (NADP+) / methenyltetrahydrofolate cyclohydrolase: NRI_0790.
4) 10-Formyltetrahydrofolate <=> Tetrahydrofolate. Reaction R00943. No gene is listed for this step.

[Further reactions]
* L-Methionine => S-Adenosyl-L-methionine. Orthophosphate + Diphosphate + S-Adenosyl-L-methionine <=> ATP + L-Methionine + H2O (R00177, EC 2.5.1.6). Catalysed by S-adenosylmethionine synthetase: metK (NRI_0461).
* 5,10-Methylenetetrahydrofolate <=> Tetrahydrofolate. 5,10-Methylenetetrahydrofolate + dUMP + NADPH + H+ <=> Tetrahydrofolate + dTMP + NADP+ (R06613, EC 2.1.1.148). Catalysed by thymidylate synthase (FAD): thyX (NRI_0159).
* Folinic acid => 5,10-Methenyltetrahydrofolate. ATP + Folinic acid + H+ <=> ADP + Orthophosphate + 5,10-Methenyltetrahydrofolate (R02301, EC 6.3.3.2). Catalysed by 5-formyltetrahydrofolate cyclo-ligase: NRI_0135.
* 5,10-Methenyltetrahydrofolate => Tetrahydrofolate. 5'-Phosphoribosylglycinamide + 5,10-Methenyltetrahydrofolate + H2O <=> 5'-Phosphoribosyl-N-formylglycinamide + Tetrahydrofolate (R04326, EC 2.1.2.2). Catalysed by phosphoribosylglycinamide formyltransferase 1: purN (NRI_0449).
* 10-Formyltetrahydrofolate <=> Tetrahydrofolate. 10-Formyltetrahydrofolate + 5'-Phosphoribosylglycinamide <=> Tetrahydrofolate + 5'-Phosphoribosyl-N-formylglycinamide (R04325, EC 2.1.2.2). Catalysed by phosphoribosylglycinamide formyltransferase 1: purN.
* 10-Formyltetrahydrofolate <=> Tetrahydrofolate. 10-Formyltetrahydrofolate + 1-(5'-Phosphoribosyl)-5-amino-4-imidazolecarboxamide <=> Tetrahydrofolate + 1-(5'-Phosphoribosyl)-5-formamido-4-imidazolecarboxamide (R04560, EC 2.1.2.3). Catalysed by phosphoribosylaminoimidazolecarboxamide formyltransferase / IMP cyclohydrolase: purH (NRI_0180).

[Other genes on the map]
* lpdA-1 (NRI_0438): dihydrolipoyl dehydrogenase [K00382; EC 1.8.1.4]
* lpdA-2 (NRI_0648): dihydrolipoyl dehydrogenase [K00382; EC 1.8.1.4]

The pathway described above: One carbon pool by folate - Neorickettsia risticii
KEGG pathway nri00670
Class: Metabolism > Metabolism of cofactors and vitamins
